Lysine degradation II

Organism: Panicum hallii var. hallii ("HAL2")
Source: Plant Reactome R-PHH-1119365

Inferred computationally, by protein orthology, from the curated rice pathway; names of forms and residue numbers follow that pathway's proteins.

Parent pathway: Amino acid catabolism

Steps, following the curated links (steps without a link are placed after those that make their inputs):

1. NADPH + L-Lys + alpha-ketoglutarate-----> SACN + H2O + NADP+
Equation: 2OG [mitochondrial matrix] + L-Lys [mitochondrial matrix] + NADPH [mitochondrial matrix] → H2O + NADP+ [mitochondrial matrix] + SACN [mitochondrial matrix]
Enzyme or catalyst: GQ55_1G414800 [mitochondrion], saccharopine dehydrogenase (NADP+, L-lysine-forming) activity (EC 1.5.1.8)
Where:
  2OG = 2-oxoglutarate(2-)
  L-Lys = L-lysinium(1+)
  SACN = L-saccharopinate(1-)

2. Saccharopine ---> 2-aminoadipate-6-semialdehyde
Equation: H2O + SACN [plastid] + NAD+ [plastid stroma] → 2-aminoadipate-6-semialdehyde [plastid] + L-Glu [plastid stroma] + NADH [plastid stroma]
Enzyme or catalyst: Homologues of SDH [plastid], saccharopine dehydrogenase (NAD+, L-glutamate-forming) activity (EC 1.5.1.9)
Where:
  2-aminoadipate-6-semialdehyde = allysine
  L-Glu = L-glutamate(1-)
  Homologues of SDH = any of GQ55_3G023000, GQ55_8G024500

3. 2-aminoadipate-6-semialdehyde + NAD + H2O ---> alpha-aminoadipate + NADH
Equation: H2O + 2-aminoadipate-6-semialdehyde [mitochondrial matrix] + NAD+ [mitochondrial matrix] → alpha-aminoadipate [mitochondrial matrix] + NADH [mitochondrial matrix]
Enzyme or catalyst: GQ55_2G269100 [mitochondrial matrix], L-aminoadipate-semialdehyde dehydrogenase [NAD(P)+] activity (EC 1.2.1.31)
Where:
  alpha-aminoadipate = 2-aminoadipic acid

4. 2-ketoadipate + lipoamide ---> S-glutaryldihydroliopamide + CO2
Equation: 2-OA + LIPAM → S-glutaryldihydrolipoamide + CO2
Location: mitochondrial matrix
Enzyme or catalyst: 2-oxoglutarate dehydrogenase E1 component, oxoglutarate dehydrogenase (succinyl-transferring) activity (EC 1.2.4.2)
Where:
  2-OA = 2-oxoadipate(2-)
  LIPAM = lipoamide
  S-glutaryldihydrolipoamide = S(8)-glutaryldihydrolipoamide
  2-oxoglutarate dehydrogenase E1 component = any of GQ55_2G487500, Homologues of 2-oxoglutarate dehydrogenase E1 component
  Homologues of 2-oxoglutarate dehydrogenase E1 component = any of GQ55_7G116800, GQ55_7G116900
Next: step 5

5. S-glutaryldihydrolipoamide + succinyl-CoA ----> Glutaryl-CoA + S-succinyldihydrolipoamide
Equation: S-glutaryldihydrolipoamide + SUCC-CoA → S-succinyldihydrolipoamide + GL-CoA
Location: mitochondrial matrix
Enzyme or catalyst: GQ55_7G119500, dihydrolipoyllysine-residue succinyltransferase activity (EC 2.3.1.61)
Where:
  SUCC-CoA = succinyl-CoA(5-)
  S-succinyldihydrolipoamide = S(8)-succinyldihydrolipoamide
  GL-CoA = glutaryl-CoA(5-)

Members (8): GQ55_1G414800, GQ55_2G269100, GQ55_2G487500, GQ55_3G023000, GQ55_7G116800, GQ55_7G116900, GQ55_7G119500, GQ55_8G024500